One subsystem of KBase model GCF_000017165.1, a genome-scale metabolic model of Methanococcus vannielii SB: 6 reactions and 4 genes.
The model file names no subsystems; reactions are grouped by the subsystem or pathway that their identifiers have in BiGG, VMH, KEGG or MetaCyc, so a group may be only a fragment of its pathway.

1. ATP:4-amino-5-hydroxymethyl-2-methylpyrimidine 5-phosphotransferase, EC 2.7.1.49
   ATP + Toxopyrimidine <=> ADP + H+ + 4-Amino-5-phosphomethyl-2-methylpyrimidine  (cytosol)
   Genes: MEVAN_RS04805

2. ATP:4-amino-2-methyl-5-phosphomethylpyrimidine phosphotransferase, EC 2.7.4.7
   ATP + H+ + 4-Amino-5-phosphomethyl-2-methylpyrimidine <=> ADP + 4-Amino-2-methyl-5-diphosphomethylpyrimidine  (cytosol)
   Genes: MEVAN_RS04805

3. 2-methyl-4-amino-5-hydroxymethylpyrimidine-diphosphate:4-methyl-5-(2-phosphoethyl)-thiazole 2-methyl-4-aminopyridine-5-methenyltransferase, EC 2.5.1.3
   4-Methyl-5--2-phosphoethyl-thiazole + 4-Amino-2-methyl-5-diphosphomethylpyrimidine <=> PPi + Thiamine phosphate  (cytosol)
   Genes: MEVAN_RS04805 or thiE [MEVAN_RS02355]

4. ATP:thiamin-phosphate phosphotransferase, EC 2.7.4.16
   ATP + H+ + Thiamine phosphate <=> ADP + TPP  (cytosol)
   Genes: thiL [MEVAN_RS02285]

5. ATP:4-methyl-5-(2-hydroxyethyl)-thiazole 2-phosphotransferase, EC 2.7.1.50
   ATP + 4-Methyl-5--2-hydroxyethyl-thiazole <=> ADP + H+ + 4-Methyl-5--2-phosphoethyl-thiazole  (cytosol)
   Genes: thiM [MEVAN_RS02350]

6. 1-Deoxy-D-xylulose-5-phosphate pyruvate-lyase (carboxylating), EC 2.2.1.7
   Pyruvate + H+ + Glyceraldehyde3-phosphate => CO2 + 1-deoxy-D-xylulose5-phosphate  (cytosol)

Subsystem: Thiamine metabolism